A KEGG organism pathway
Organism: Corynebacterium terpenotabidum (Prokaryotes > Bacteria > Actinomycetota > Corynebacterium)
Derived from the reference map by orthology, which does not show that the pathway is active here.

## Reactions
- Trinitrotoluene => 4-Hydroxylamino-2,6-dinitrotoluene. Trinitrotoluene + 2 NADPH + 2 H+ <=> 4-Hydroxylamino-2,6-dinitrotoluene + 2 NADP+ + H2O (R08014, EC 1.-.-.-). Catalysed by N-ethylmaleimide reductase: A606_00505.
- Trinitrotoluene => 4-Hydroxylamino-2,6-dinitrotoluene. Trinitrotoluene + 2 NADH + 2 H+ <=> 4-Hydroxylamino-2,6-dinitrotoluene + 2 NAD+ + H2O (R08017, EC 1.-.-.-). Catalysed by N-ethylmaleimide reductase: A606_00505.
- Trinitrotoluene => 2-Hydroxylamino-4,6-dinitrotoluene. Trinitrotoluene + 2 NADH + 2 H+ <=> 2-Hydroxylamino-4,6-dinitrotoluene + 2 NAD+ + H2O (R08042, EC 1.-.-.-). Catalysed by N-ethylmaleimide reductase: A606_00505.

The pathway described above: Nitrotoluene degradation - Corynebacterium terpenotabidum
KEGG pathway cter00633
Class: Metabolism > Xenobiotics biodegradation and metabolism
